Pathway: Polyketide sugar unit biosynthesis - Arachidicoccus terrestris
KEGG pathway atee00523
Organism: Arachidicoccus terrestris (Prokaryotes > Bacteria > Bacteroidota > Arachidicoccus)
The steps and any description are KEGG's general ones. This genome's genes are matched to them by orthology.
Class: Metabolism > Metabolism of terpenoids and polyketides

dTDP-L-Rha biosynthesis, Glc-1P => dTDP-L-Rha (module M00793, complete in this genome)
(1) D-Glucose 1-phosphate => dTDP-glucose. dTTP + D-Glucose 1-phosphate <=> Diphosphate + dTDP-glucose (R02328, EC 2.7.7.24). Catalysed by glucose-1-phosphate thymidylyltransferase: rfbA (K9M52_00025), K9M52_12475, rfbA (K9M52_16135).
(2) dTDP-glucose => dTDP-4-oxo-6-deoxy-D-glucose. dTDP-glucose <=> dTDP-4-oxo-6-deoxy-D-glucose + H2O (R06513, EC 4.2.1.46). Catalysed by dTDP-glucose 4,6-dehydratase: rfbB (K9M52_00030), rfbB (K9M52_16145).
(3) dTDP-4-oxo-6-deoxy-D-glucose <=> dTDP-4-dehydro-beta-L-rhamnose (R06514, EC 5.1.3.13). Catalysed by dTDP-4-dehydrorhamnose 3,5-epimerase: rfbC (K9M52_16140).
(4) dTDP-4-dehydro-beta-L-rhamnose => dTDP-L-rhamnose. dTDP-L-rhamnose + NADP+ <=> dTDP-4-dehydro-beta-L-rhamnose + NADPH + H+ (R02777, EC 1.1.1.133). Catalysed by dTDP-4-dehydrorhamnose reductase: rfbD (K9M52_14455).

Compounds on the reference map, across all species
D-Glucose 1-phosphate; dTDP-4-dehydro-beta-L-rhamnose; dTDP-glucose; dTDP-6-deoxy-beta-L-talose; dTDP-L-rhamnose; dTDP-4-amino-4,6-dideoxy-D-glucose; dTDP-D-glucuronate; dTDP-3,4-dioxo-2,6-dideoxy-D-glucose; dTDP-D-fucose; dTDP-4-dimethylamino-4,6-dideoxy-5-C-methyl-D-allose; dTDP-4-oxo-5-C-methyl-L-rhamnose; dTDP-4-amino-4,6-dideoxy-5-C-methyl-D-allose; dTDP-4-oxo-6-deoxy-D-glucose; dTDP-3-oxo-6-deoxy-D-glucose; dTDP-3-oxo-4,6-dideoxy-D-glucose; dTDP-3-amino-3,4,6-trideoxy-D-glucose; dTDP-D-desosamine; dTDP-6-deoxy-D-allose; dTDP-3-methyl-4-oxo-2,6-dideoxy-L-allose; dTDP-L-mycarose; Maltol; dTDP-L-megosamine; dTDP-L-olivose; dTDP-L-oleandrose; dTDP-4-oxo-2,6-dideoxy-D-glucose; dTDP-3-amino-3,6-dideoxy-D-glucose; dTDP-4-oxo-6-deoxy-D-allose; dTDP-4-oxo-2,6-dideoxy-L-mannose; dTDP-4-oxo-2,6-dideoxy-D-allose; dTDP-D-mycaminose; dTDP-3-amino-2,3,6-trideoxy-4-keto-D-glucose; dTDP-5-dimethyl-L-lyxose; dTDP-3-oxo-2,6-dideoxy-D-glucose; dTDP-2,6-dideoxy-D-kanosamine; dTDP-D-angolosamine; dTDP-4-oxo-2,3,6-trideoxy-D-glucose; dTDP-4-amino-2,3,4,6-tetradeoxy-D-glucose; dTDP-D-forosamine; dTDP-3-methyl-4-oxo-2,6-dideoxy-D-glucose; dTDP-3-amino-3,6-dideoxy-alpha-D-galactopyranose; dTDP-3-dimethylamino-3,6-dideoxy-alpha-D-galactopyranose; dTDP-3-dehydro-6-deoxy-alpha-D-galactopyranose; dTDP-3-acetamido-3,6-dideoxy-alpha-D-galactopyranose; dTDP-alpha-D-fucofuranose; dTDP-3-O-methyl-4-oxo-2,6-dideoxy-L-mannose; dTDP-3-N,N-dimethylamino-2,3,6-trideoxy-4-keto-D-glucose; dTDP-3-N,N-dimethylamino-4-oxo-2,3,6-trideoxy-L-allose; dTDP-4-hydroxyamino-4,6-dideoxy-alpha-D-glucose; dTDP-4-deoxy-4-thio-alpha-D-digitoxose; dTDP-3-O-methyl-beta-L-rhamnose; dTDP-4-oxo-alpha-D-xylose; dTDP-4-oxo-2-deoxy-alpha-D-pentos-2-ene; dTDP-4-oxo-2-deoxy-beta-L-xylose; dTDP-4-amino-2,4-dideoxy-beta-L-xylose; dTDP-4-methylamino-2,4-dideoxy-beta-L-xylose; dTDP-4-ethylamino-3-O-methyl-2,4-dideoxy-L-threo-pentopyranose; dTDP-3-methyl-4-oxo-alpha-D-ribopyranose; dTDP-madurosamine

Modules complete in this genome
dTDP-L-Rha biosynthesis, Glc-1P => dTDP-L-Rha (M00793)

Related pathways
Novobiocin biosynthesis; Amino sugar and nucleotide sugar metabolism; Streptomycin biosynthesis
